Urea cycle in Devosia geojensis

Class: Nitrogen metabolism. Proteins placed by automatic annotation (unreviewed entries).

Sub-pathway: L-ornithine and urea from L-arginine
Step 1 of 1: arginase (EC 3.5.3.1). Genes: VE25_11890 (A0A0F5FRW3)
  L-arginine + H2O = urea + L-ornithine [RHEA:20569]
